# Nucleotide metabolism > purines > salvage pathway

Organism: Capsicum annuum
Source: MapMan bin assignment (PLAZA 5.0)

Nucleotide metabolism > purines > salvage pathway > adenine phosphoribosyltransferase (4):
CAN.G254.1 CAN.G724.10 CAN.G534.23 CAN.G1217.11

Nucleotide metabolism > purines > salvage pathway > hypoxanthine/guanine phosphoribosyltransferase (1):
CAN.G1183.21

Nucleotide metabolism > purines > salvage pathway > adenosine kinase (2):
CAN.G509.13, CAN.G622.9

Identifier: 6.1.3
Parent bin: Nucleotide metabolism > purines
Child terms with annotated genes: Nucleotide metabolism > purines > salvage pathway > adenine phosphoribosyltransferase (4); Nucleotide metabolism > purines > salvage pathway > hypoxanthine/guanine phosphoribosyltransferase (1); Nucleotide metabolism > purines > salvage pathway > adenosine kinase (2)
